Heme O biosynthesis in Nonlabens marinus S1-08

Class: Porphyrin-containing compound metabolism. Proteins placed by automatic annotation (unreviewed entries).

Sub-pathway: heme O from protoheme
Step 1 of 1: heme o synthase (EC 2.5.1.141). Genes: ctaB (NMS_0665, W8VNW7)
  heme b + (2E,6E)-farnesyl diphosphate + H2O = Fe(II)-heme o + diphosphate [RHEA:28070]
